Organism: Olpidium bornovanus. Proteins placed by automatic annotation (unreviewed entries).

Sub-pathway: L-tryptophan from chorismate
Step 4 of 5: indole-3-glycerol-phosphate synthase (EC 4.1.1.48); anthranilate synthase (EC 4.1.3.27). Genes: BJ554DRAFT_3179 (A0A8H8DG19)
  1-(2-carboxyphenylamino)-1-deoxy-D-ribulose 5-phosphate + H(+) = (1S,2R)-1-C-(indol-3-yl)glycerol 3-phosphate + CO2 + H2O [RHEA:23476]
  chorismate + L-glutamine = anthranilate + pyruvate + L-glutamate + H(+) [RHEA:21732]
Step 5 of 5: tryptophan synthase (EC 4.2.1.20). Genes: BJ554DRAFT_1655 (A0A8H7ZRQ6), BJ554DRAFT_7756 (A0A8H8DJ81)
  (1S,2R)-1-C-(indol-3-yl)glycerol 3-phosphate + L-serine = D-glyceraldehyde 3-phosphate + L-tryptophan + H2O [RHEA:10532]

Not placed at a step:
Other members. Genes: BJ554DRAFT_260 (A0A8H7ZUF5)

Pathway: L-tryptophan biosynthesis (amino-acid biosynthesis) in Olpidium bornovanus.
